Pyruvate fermentation to lactate in Flintibacter faecis

Class: Fermentation. Proteins placed by automatic annotation (unreviewed entries).

Sub-pathway: (S)-lactate from pyruvate
Step 1 of 1: L-lactate dehydrogenase (EC 1.1.1.27). Genes: ldh (H8S55_03405, A0A8J6J2E9)
  (S)-lactate + NAD(+) = pyruvate + NADH + H(+) [RHEA:23444]
